4 hydroxyphenylacetate catabolism in Budvicia aquatica DSM 5075 ATCC 35567
Subsystem of EMBL GEMs Budvicia aquatica DSM 5075 ATCC 35567, a genome-scale metabolic model of Budvicia aquatica DSM 5075 ATCC 35567. It holds 8 reactions and 12 genes.
The model file names no subsystems; reactions are grouped by the subsystem or pathway that their identifiers have in BiGG, VMH, KEGG or MetaCyc, so a group may be only a fragment of its pathway.

- FADH2 + O2 + 4-Hydroxyphenylacetate → FAD + H2O + 3-4-Dihydroxyphenylacetate in the cytosol. 4 hydroxyphenylacetate 3 monooxygenase FADH2 (EC 1.14.14.9), encoded by WP_029096816.1.
- O2 + 3-4-Dihydroxyphenylacetate → H+ + 2-Hydroxy-5-carboxymethylmuconate-Semialdehyde in the cytosol. 3 4 dihydroxyphenylacetate 2 3 dioxygenase (EC 1.13.11.15), encoded by WP_029095785.1.
- H2O + NAD+ + 2-Hydroxy-5-carboxymethylmuconate-Semialdehyde → 2 H+ + NADH + 5-Carboxymethyl-2-hydroxymuconate in the cytosol. 4 carboxy 2 hydroxymuconate 6 semialdehyde dehydrogenase (EC 1.2.1.60), encoded by WP_029095786.1.
- 5-Carboxymethyl-2-hydroxymuconate → 5-Carboxy-2-oxohept-3-enedioate in the cytosol. 5 carboxymethyl 2 hydroxymuconate delta isomerase (EC 5.3.3.10), encoded by WP_029094676.1 or WP_051323424.1.
- H+ + 5-Carboxy-2-oxohept-3-enedioate → CO2 + 2-Hydroxyhepta-2-4-dienedioate in the cytosol. 5 carboxy 2 oxohept 3 enedioate decarboxylation, encoded by WP_029095788.1.
- H2O + 2-Hydroxyhepta-2-4-dienedioate → 4-Hydroxy-2-ketopimelate in the cytosol. 2hh24dd hydratase, encoded by WP_029095783.1 or WP_036015804.1.
- 4-Hydroxy-2-ketopimelate → Pyruvate + Succinic semialdehyde in the cytosol. 4h2kpi Lyase (EC 4.1.2.52), encoded by WP_029094674.1 or WP_084167125.1.
- H+ + NADH + O2 + 4-Hydroxyphenylacetate → H2O + NAD+ + 3-4-Dihydroxyphenylacetate in the cytosol. 4 hydroxyphenylacetate 3 monooxygenase nadh (EC 1.14.14.9), encoded by WP_029094893.1 or WP_029096816.1 or WP_051323566.1.

Genes: WP_029095783.1, WP_036015804.1, WP_029094674.1, WP_084167125.1, WP_029096816.1, WP_029095786.1, WP_029094676.1, WP_051323424.1, WP_029095785.1, WP_029094893.1, WP_051323566.1, WP_029095788.1